# Biotin metabolism - Staphylococcus devriesei
KEGG pathway sdev00780
Organism: Staphylococcus devriesei (Prokaryotes > Bacteria > Bacilli > Staphylococcus)
Projected from a reference pathway through KEGG orthologs, so not all of it need apply to this organism.
Class: Metabolism > Metabolism of cofactors and vitamins

Pimeloyl-ACP biosynthesis, BioC-BioH pathway, malonyl-ACP => pimeloyl-ACP (module M00572, partly present)
1) Malonyl-[acyl-carrier protein] => Malonyl-[acp] methyl ester. Reaction R09543. No gene is listed for this step.
2) Malonyl-[acp] methyl ester => 3-Ketoglutaryl-[acp] methyl ester. Malonyl-[acp] methyl ester + Malonyl-[acyl-carrier protein] <=> 3-Ketoglutaryl-[acp] methyl ester + CO2 + Acyl-carrier protein (R10115, EC 2.3.1.179). Catalysed by 3-oxoacyl-[acyl-carrier-protein] synthase II: fabF (Q2T90_10145).
3) 3-Ketoglutaryl-[acp] methyl ester => 3-Hydroxyglutaryl-[acp] methyl ester. 3-Ketoglutaryl-[acp] methyl ester + NADPH + H+ <=> 3-Hydroxyglutaryl-[acp] methyl ester + NADP+ (R10116, EC 1.1.1.100). Catalysed by 3-oxoacyl-[acyl-carrier protein] reductase: fabG (Q2T90_11225), Q2T90_11465, Q2T90_05510.
4) 3-Hydroxyglutaryl-[acp] methyl ester => Enoylglutaryl-[acp] methyl ester. 3-Hydroxyglutaryl-[acp] methyl ester <=> Enoylglutaryl-[acp] methyl ester + H2O (R10117, EC 4.2.1.59). Catalysed by 3-hydroxyacyl-[acyl-carrier-protein] dehydratase: fabZ (Q2T90_03220).
5) Enoylglutaryl-[acp] methyl ester => Glutaryl-[acp] methyl ester. Enoylglutaryl-[acp] methyl ester + NADPH + H+ <=> Glutaryl-[acp] methyl ester + NADP+ (R10118, EC 1.3.1.10). Catalysed by enoyl-[acyl-carrier protein] reductase I: fabI (Q2T90_10285).
6) Glutaryl-[acp] methyl ester => 3-Ketopimeloyl-[acp] methyl ester. Glutaryl-[acp] methyl ester + Malonyl-[acyl-carrier protein] <=> 3-Ketopimeloyl-[acp] methyl ester + CO2 + Acyl-carrier protein (R10119, EC 2.3.1.179). Catalysed by 3-oxoacyl-[acyl-carrier-protein] synthase II: fabF.
7) 3-Ketopimeloyl-[acp] methyl ester => 3-Hydroxypimeloyl-[acp] methyl ester. 3-Ketopimeloyl-[acp] methyl ester + NADPH + H+ <=> 3-Hydroxypimeloyl-[acp] methyl ester + NADP+ (R10120, EC 1.1.1.100). Catalysed by 3-oxoacyl-[acyl-carrier protein] reductase: fabG, Q2T90_11465, Q2T90_05510.
8) 3-Hydroxypimeloyl-[acp] methyl ester => Enoylpimeloyl-[acp] methyl ester. 3-Hydroxypimeloyl-[acp] methyl ester <=> Enoylpimeloyl-[acp] methyl ester + H2O (R10121, EC 4.2.1.59). Catalysed by 3-hydroxyacyl-[acyl-carrier-protein] dehydratase: fabZ.
9) Enoylpimeloyl-[acp] methyl ester => Pimeloyl-[acyl-carrier protein] methyl ester. Enoylpimeloyl-[acp] methyl ester + NADPH + H+ <=> Pimeloyl-[acyl-carrier protein] methyl ester + NADP+ (R10122, EC 1.3.1.10). Catalysed by enoyl-[acyl-carrier protein] reductase I: fabI.
10) Pimeloyl-[acyl-carrier protein] methyl ester => Pimeloyl-[acyl-carrier protein]. Reaction R09725. No gene is listed for this step.

Further reactions
Dethiobiotin => Biotin. Dethiobiotin + Sulfur donor + 2 S-Adenosyl-L-methionine + 2 e- + 2 H+ <=> Biotin + 2 L-Methionine + 2 5'-Deoxyadenosine (R01078, EC 2.8.1.6). Catalysed by biotin synthase: bioB (Q2T90_06110).
Biotin => Biotinyl-5'-AMP. ATP + Biotin <=> Diphosphate + Biotinyl-5'-AMP (R01074, EC 6.3.4.15). Catalysed by BirA family transcriptional regulator, biotin operon repressor / biotin---[acetyl-CoA-carboxylase] ligase: Q2T90_00580.
Biotinyl-5'-AMP => Holo-[carboxylase]. Biotinyl-5'-AMP + Apo-[carboxylase] <=> AMP + Holo-[carboxylase] (R05145, EC 6.3.4.15). Catalysed by BirA family transcriptional regulator, biotin operon repressor / biotin---[acetyl-CoA-carboxylase] ligase: Q2T90_00580.
